A KEGG organism pathway
Organism: Aquirhabdus parva (Prokaryotes > Bacteria > other Gammaproteobacteria > Aquirhabdus)
The steps and any description are KEGG's general ones. This genome's genes are matched to them by orthology.

Reactions:
D-Glucose 1-phosphate => dTDP-glucose. dTTP + D-Glucose 1-phosphate <=> Diphosphate + dTDP-glucose (R02328, EC 2.7.7.24). Catalysed by glucose-1-phosphate thymidylyltransferase: rfbA (HYN46_16325).
dTDP-glucose => dTDP-4-oxo-6-deoxy-D-glucose. dTDP-glucose <=> dTDP-4-oxo-6-deoxy-D-glucose + H2O (R06513, EC 4.2.1.46). Catalysed by dTDP-glucose 4,6-dehydratase: rfbB (HYN46_16315).

The pathway described above: Acarbose and validamycin biosynthesis - Aquirhabdus parva
KEGG pathway mbah00525
Class: Metabolism > Biosynthesis of other secondary metabolites
